ERKs are inactivated

Organism: Sus scrofa
Source: Reactome R-SSC-202670

Inferred computationally, by protein orthology, from the curated human pathway; names of forms and residue numbers follow that pathway's proteins.

Parent pathway: ERK/MAPK targets

PMID: 15115656, 17322878

Steps (the source gives no order):

1. ERKs are inactivated by dual-specific phosphatases (DUSPs)
Reaction: H2O + p-ERK1/2/5 dimers -> ERK1/2/5 + Pi
Location: nucleoplasm
Enzyme or catalyst: ERK-specific DUSP, protein tyrosine phosphatase activity (EC 3.1.3.48)
Negative regulators: VRK3:DUSP3
Where:
  p-ERK1/2/5 dimers = any of p-Y185,Y187 MAPK1 dimer, p-T202, Y204 MAPK3 dimer, p-T1218, Y220 MAPK7 dimer
  p-Y185,Y187 MAPK1 dimer = complex of 2 p-T185,Y187-MAPK1
  p-T185,Y187-MAPK1: with O-phospho-L-threonine at 185, O4'-phospho-L-tyrosine at 187
  p-T202, Y204 MAPK3 dimer = complex of 2 p-T202,Y204-MAPK3
  p-T202,Y204-MAPK3: with O-phospho-L-threonine at 202, O4'-phospho-L-tyrosine at 204
  p-T1218, Y220 MAPK7 dimer = complex of 2 p-T218,Y221-MAPK7
  p-T218,Y221-MAPK7: with O-phospho-L-threonine at 219, O4'-phospho-L-tyrosine at 221
  ERK1/2/5 = any of MAPK1 dimer, MAPK3 dimer, MAPK7 dimer
  MAPK1 dimer = complex of 2 MAPK1
  MAPK3 dimer = complex of 2 MAPK3
  MAPK7 dimer = complex of 2 MAPK7
  ERK-specific DUSP = any of DUSP3, DUSP4, DUSP7, DUSP6
  VRK3:DUSP3 = complex of DUSP3, VRK3
PMID: 17322878
Follows, from another pathway: p-T,Y MAPK dimers translocate to nucleus (in Frs2-mediated activation)

2. ERKs are inactivated by protein phosphatase 2A
Reaction: H2O + p-ERK1/2/5 dimers -> ERK1/2/5 + Pi
Location: nucleoplasm
Enzyme or catalyst: PP2A-ABdeltaC complex, protein serine/threonine phosphatase activity (EC 3.1.3.16)
Where:
  PP2A-ABdeltaC complex = complex of PP2A-catalytic subunit C, PPP2R5D, PP2A-subunit A
  PP2A-catalytic subunit C = any of PPP2CA, PPP2CB
  PP2A-subunit A = any of PPP2R1A, PPP2R1B
PMID: 16456541
Follows, from another pathway: p-T,Y MAPK dimers translocate to nucleus (in Frs2-mediated activation)

Members (13): DUSP3, DUSP4, DUSP6, DUSP7, MAPK1, MAPK3, MAPK7, PPP2CA, PPP2CB, PPP2R1A, PPP2R1B, PPP2R5D, VRK3